Redox Metabolism in Streptomyces thermolilacinus SPC6
Subsystem of EMBL GEMs Streptomyces thermolilacinus SPC6, a genome-scale metabolic model of Streptomyces thermolilacinus SPC6. It holds 7 reactions and 6 genes.
The model file names no subsystems; reactions are grouped by the subsystem or pathway that their identifiers have in BiGG, VMH, KEGG or MetaCyc, so a group may be only a fragment of its pathway.

- Formaldehyde + H2O + Nicotinamide adenine dinucleotide => Formate + 2 H+ + Nicotinamide adenine dinucleotide - reduced in the cytosol. Aldehyde dehydrogenase  formaldehyde  NAD (EC 1.2.1.46), encoded by WP_023586860.1 or WP_023587277.1 or WP_023590335.1.
- ATP + Coenzyme A + Formate => AMP + Formyl-CoA + Diphosphate in the cytosol. FORMCOAL, no gene assigned.
- Formyl-CoA + H2O => Coenzyme A + Formate + H+ in the cytosol. Formyl coa hydrolase (EC 3.1.2.10), encoded by WP_023589914.1.
- Mycothiol (reduced) + Bimane => 2 H+ + Bimane conjugated mycothiol (mtb) in the cytosol. BMNMSHS, no gene assigned.
- ATP + L-Cysteine + 1D-myo-inositol 2-deoxy-D-glucopyranoside => AMP + 2 H+ + Diphosphate + Cys-1D-myo-inositol 2-deoxy-D-glucopyranoside in the cytosol. Cys-1D-myo-inositol 2-deoxy-D-glucopyranoside synthase, encoded by WP_023589499.1.
- Nicotinamide adenine dinucleotide phosphate + 2 Mycothiol (reduced) <=> H+ + Nicotinamide adenine dinucleotide phosphate - reduced + Mycothiol (oxidized - dimer) in the cytosol. MYCTR, encoded by WP_023588565.1.
- Oxidized glutathione + 2 Mycothiol (reduced) <=> 2 Reduced glutathione + Mycothiol (oxidized - dimer) in the cytosol. MYCTR2, encoded by WP_023588565.1.